A KEGG organism pathway
Organism: Sulfuracidifex metallicus (Prokaryotes > Archaea > Thermoproteota > Sulfuracidifex)
Derived from the reference map by orthology, which does not show that the pathway is active here.

Reactions:
L-Glutamate <=> Ammonia + 2-Oxoglutarate. L-Glutamate + NAD+ + H2O <=> 2-Oxoglutarate + Ammonia + NADH + H+ (R00243, EC 1.4.1.3). Catalysed by glutamate dehydrogenase (NAD(P)+): RQ359_001691.
L-Glutamate <=> Ammonia + 2-Oxoglutarate. L-Glutamate + NADP+ + H2O <=> 2-Oxoglutarate + Ammonia + NADPH + H+ (R00248, EC 1.4.1.3). Catalysed by glutamate dehydrogenase (NAD(P)+): RQ359_001691.
L-Glutamate => L-Glutamine. ATP + L-Glutamate + Ammonia <=> ADP + Orthophosphate + L-Glutamine (R00253, EC 6.3.1.2). Catalysed by glutamine synthetase: glnA (RQ359_000684), RQ359_001833, RQ359_001872.
L-Glutamine => Ammonia + L-Glutamate. L-Glutamine + H2O <=> L-Glutamate + Ammonia (R00256, EC 3.5.1.2, 6.3.5.5). Catalysed by carbamoyl-phosphate synthase large subunit: carB (RQ359_000550); carbamoyl-phosphate synthase small subunit: carA (RQ359_000551); phosphoribosylformylglycinamidine synthase subunit PurQ / glutaminase: purQ (RQ359_000561).
L-Glutamine => Carbamoyl phosphate. 2 ATP + L-Glutamine + HCO3- + H2O <=> 2 ADP + Orthophosphate + L-Glutamate + Carbamoyl phosphate (R00575, EC 6.3.5.5). Catalysed by carbamoyl-phosphate synthase large subunit: carB; carbamoyl-phosphate synthase small subunit: carA.
2-Oxoglutaramate => 2-Oxoglutarate. 2-Oxoglutaramate + H2O <=> 2-Oxoglutarate + Ammonia (R00269, EC 3.5.1.3). Catalysed by omega-amidase: RQ359_002211.
L-Glutamine => D-Glucosamine 6-phosphate. L-Glutamine + D-Fructose 6-phosphate <=> L-Glutamate + D-Glucosamine 6-phosphate (R00768, EC 2.6.1.16). Catalysed by glutamine---fructose-6-phosphate transaminase (isomerizing): glmS (RQ359_000454).
L-Glutamine => 5-Phosphoribosylamine. 5-Phosphoribosylamine + Diphosphate + L-Glutamate <=> L-Glutamine + 5-Phospho-alpha-D-ribose 1-diphosphate + H2O (R01072, EC 2.4.2.14). Catalysed by amidophosphoribosyltransferase: RQ359_000558, purF (RQ359_000559).
2-Oxosuccinamate => Oxaloacetate. 2-Oxosuccinamate + H2O <=> Oxaloacetate + Ammonia (R00348, EC 3.5.1.3). Catalysed by omega-amidase: RQ359_002211.
L-Aspartate <=> Oxaloacetate. L-Aspartate + 2-Oxoglutarate <=> Oxaloacetate + L-Glutamate (R00355, EC 2.6.1.1). Catalysed by aspartate aminotransferase: RQ359_000802.
L-Aspartate => Oxaloacetate. L-Aspartate + H2O + Oxygen <=> Oxaloacetate + Ammonia + Hydrogen peroxide (R00357, EC 1.4.3.16). Catalysed by L-aspartate oxidase: RQ359_001262.
L-Asparagine => L-Aspartate. L-Asparagine + H2O <=> L-Aspartate + Ammonia (R00485, EC 3.5.1.1). Catalysed by L-asparaginase / beta-aspartyl-peptidase: RQ359_001716.
L-Aspartate => N6-(1,2-Dicarboxyethyl)-AMP. GTP + IMP + L-Aspartate <=> GDP + Orthophosphate + N6-(1,2-Dicarboxyethyl)-AMP (R01135, EC 6.3.4.4). Catalysed by adenylosuccinate synthase: RQ359_000031.
N6-(1,2-Dicarboxyethyl)-AMP => Fumarate. N6-(1,2-Dicarboxyethyl)-AMP <=> Fumarate + AMP (R01083, EC 4.3.2.2). Catalysed by adenylosuccinate lyase: purB (RQ359_000028).
L-Aspartate => N-Carbamoyl-L-aspartate. Carbamoyl phosphate + L-Aspartate <=> Orthophosphate + N-Carbamoyl-L-aspartate (R01397, EC 2.1.3.2). Catalysed by aspartate carbamoyltransferase catalytic subunit: pyrB (RQ359_000576); aspartate carbamoyltransferase regulatory subunit: pyrI (RQ359_000577).
L-Aspartate => N-(L-Arginino)succinate. ATP + L-Citrulline + L-Aspartate <=> AMP + Diphosphate + N-(L-Arginino)succinate (R01954, EC 6.3.4.5). Catalysed by argininosuccinate synthase: RQ359_000553.
N-(L-Arginino)succinate => Fumarate. N-(L-Arginino)succinate <=> Fumarate + L-Arginine (R01086, EC 4.3.2.1). Catalysed by argininosuccinate lyase: argH (RQ359_000552).

Name of this pathway: Alanine, aspartate and glutamate metabolism - Sulfuracidifex metallicus
KEGG pathway smet00250
Class: Metabolism > Amino acid metabolism
